# Tyrosine metabolism - Methylophaga nitratireducenticrescens
KEGG pathway mej00350
Organism: Methylophaga nitratireducenticrescens (Prokaryotes > Bacteria > other Gammaproteobacteria > Methylophaga)
Derived from the reference map by orthology, which does not show that the pathway is active here.
Class: Metabolism > Amino acid metabolism

Reactions
- L-Tyrosine <=> 3-(4-Hydroxyphenyl)pyruvate. L-Tyrosine + 2-Oxoglutarate <=> 3-(4-Hydroxyphenyl)pyruvate + L-Glutamate (R00734, EC 2.6.1.1, 2.6.1.9). Catalysed by aspartate aminotransferase: Q7A_1460; histidinol-phosphate aminotransferase: Q7A_681, Q7A_1330.
- 3-(4-Hydroxyphenyl)pyruvate <=> 2-Hydroxy-3-(4-hydroxyphenyl)propenoate (R03342, EC 5.3.2.1). Catalysed by phenylpyruvate tautomerase: Q7A_2253.
- Succinate semialdehyde => Succinate. Succinate semialdehyde + NAD+ + H2O <=> Succinate + NADH + H+ (R00713, EC 1.2.1.16). Catalysed by succinate-semialdehyde dehydrogenase / glutarate-semialdehyde dehydrogenase: Q7A_1189.
- Succinate semialdehyde => Succinate. Succinate semialdehyde + NADP+ + H2O <=> Succinate + NADPH + H+ (R00714, EC 1.2.1.16, 1.2.1.79). Catalysed by succinate-semialdehyde dehydrogenase / glutarate-semialdehyde dehydrogenase: Q7A_1189.
